Gut microbiome atlas model msp_0260: Porphyrin and chlorophyll metabolism
Organism: Prevotella lascolaii (metagenomic species pangenome msp_0260)
30 reactions.
The model file names no subsystems; reactions are grouped by the subsystem or pathway that their identifiers have in BiGG, VMH, KEGG or MetaCyc, so a group may be only a fragment of its pathway.

1. 5-Aminolevulinate hydro-lyase(adding 5-aminolevulinate and, EC 4.2.1.24
   2 5-Aminolevulinate => 2 H2O + H+ + Porphobilinogen  (cytosol)

2. Porphobilinogen ammonia-lyase (polymerizing), EC 2.5.1.61, 4.3.1.8
   H2O + 4 Porphobilinogen => 4 NH3 + Hydroxymethylbilane  (cytosol)

3. Hydroxymethylbilane hydro-lyase(cyclizing), EC 4.2.1.75
   Hydroxymethylbilane <=> H2O + UroporphyrinogenIII  (cytosol)

4. S-Adenosyl-L-methionine:uroporphyrin-III C-methyltransferase, EC 2.1.1.107
   2 S-Adenosyl-L-methionine + UroporphyrinogenIII <=> 2 S-Adenosyl-homocysteine + 2 H+ + Precorrin 2  (cytosol)

5. S-Adenosyl-L-methionine:precorrin-3B C17-methyltransferase, EC 2.1.1.131
   S-Adenosyl-L-methionine + Precorrin 3B <=> S-Adenosyl-homocysteine + 2 H+ + Precorrin 4  (cytosol)

6. precorrin-3B C17-methyltransferase, EC 2.1.1.131
   S-Adenosyl-L-methionine + Cobalt-precorrin 3 <=> S-Adenosyl-homocysteine + H+ + Cobalt-precorrin 4  (cytosol)

7. Uroporphyrinogen-III carboxy-lyase, EC 4.1.1.37
   4 H+ + UroporphyrinogenIII <=> 4 CO2 + CoproporphyrinogenIII  (cytosol)

8. Coproporphyrinogen:oxygen oxidoreductase(decarboxylating), EC 1.3.3.3
   O2 + 2 H+ + CoproporphyrinogenIII => 2 H2O + 2 CO2 + ProtoporphyrinogenIX  (cytosol)

9. coproporphyrinogen-III:S-adenosyl-L-methionine, EC 1.3.99.22
   2 S-Adenosyl-L-methionine + CoproporphyrinogenIII <=> 2 CO2 + 2 L-Methionine + ProtoporphyrinogenIX + 2 5'-Deoxyadenosine  (cytosol)

10. (S)-4-Amino-5-oxopentanoate 4,5-aminomutase, EC 5.4.3.8
   5-Aminolevulinate <=> L-Glutamate1-semialdehyde  (cytosol)

11. L-glutamate-semialdehyde: NADP+, EC 1.2.1.70
   NADPH + H+ + L-Glutamyl-tRNA-Glu <=> NADP + L-Glutamate1-semialdehyde + tRNA-Glu  (cytosol)

12. L-Glutamate:tRNA(Glu) ligase (AMP-forming), EC 6.1.1.17, 6.1.1.24
   ATP + L-Glutamate + H+ + tRNA-Glu => PPi + AMP + L-Glutamyl-tRNA-Glu  (cytosol)

13. Bilirubin:NAD+ oxidoreductase, EC 1.3.1.24
   NADH + H+ + Biliverdin => NAD + Bilirubin  (cytosol)

14. Bilirubin:NADP+ oxidoreductase, EC 1.3.1.24
   NADPH + H+ + Biliverdin => NADP + Bilirubin  (cytosol)

15. S-Adenosyl-L-methionine:uroporphyrin-III C-methyltransferase, EC 4.99.1.4
   2 H+ + Siroheme => Sirohydrochlorin + Fe2+  (cytosol)

16. S-Adenosyl-L-methionine:uroporphyrin-III C-methyltransferase, EC 1.3.1.76, 2.1.1.107
   NADH + H+ + Sirohydrochlorin => NAD + Precorrin 2  (cytosol)

17. Protoporphyrin ferro-lyase, EC 4.99.1.1
   Protoporphyrin + Fe2+ => Heme + 2 H+  (cytosol)

18. Nicotinate-nucleotide:dimethylbenzimidazole, EC 2.4.2.21
   Nicotinate ribonucleotide + Dimethylbenzimidazole <=> H+ + Niacin + alpha-Ribazole 5'-phosphate  (cytosol)

19. alpha-ribazole 5-phosphate phosphatase, EC 3.1.3.73
   H2O + alpha-Ribazole 5'-phosphate => Phosphate + H+ + alpha-Ribazole  (cytosol)

20. Adenosylcobalamin 5'-phosphate synthase, EC 2.7.8.26
   alpha-Ribazole + Adenosylcobinamide-GDP <=> GMP + Calomide  (cytosol)

21. cob(I)alamin adenosyltransferase, EC 2.5.1.17
   ATP + Cbl <=> Calomide + Triphosphate  (cytosol)

22. ATP:cob(I)yrinic acid-a,c-diamide Cobeta-adenosyltransferase, EC 2.5.1.17
   Triphosphate + Adenosyl cobyrinate diamide => ATP + Cob(I)yrinate diamide  (cytosol)

23. ATP:cobinamide Cobeta-adenosyltransferase, EC 2.5.1.17
   Triphosphate + Adenosyl cobinamide => ATP + Cobinamide  (cytosol)

24. Uroporphyrinogen I carboxy-lyase, EC 4.1.1.37
   4 H+ + UroporphyrinogenI <=> 4 CO2 + CoproporphyrinogenI  (cytosol)

25. precorrin-6Y:NADP+ oxidoreductase, EC 1.3.1.54
   NADP + Precorrin 6B <=> NADPH + H+ + Precorrin 6A  (cytosol)

26. adenosylcobyric acid synthase (glutamine-hydrolysing), EC 6.3.5.10
   4 H2O + 4 ATP + 4 L-Glutamine + Adenosyl cobyrinate diamide <=> 4 ADP + 4 Phosphate + 4 L-Glutamate + 4 H+ + Adenosylcobyric acid  (cytosol)

27. precorrin-6A reductase, EC 1.3.1.54
   NADPH + H+ + Cobalt-precorrin 6 <=> NADP + Cobalt-precorrin 6B  (cytosol)

28. L-threonine-O-3-phosphate carboxy-lyase, EC 4.1.1.81
   H+ + L-Threonine phosphate => CO2 + (R)-1-Aminopropan-2-yl phosphate  (cytosol)

29. rxn07586, EC 3.7.1.12
   H+ + Acetaldehyde + Cobalt-precorrin 5B => H2O + Cobalt-precorrin 5  (cytosol)

30. cobaltochelatase, EC 6.6.1.2
   H2O + ATP + Co2+ + Hydrogenobyrinate diamide <=> ADP + Phosphate + 2 H+ + Cob(II)yrinate diamide  (cytosol)